IMP biosynthesis via de novo pathway in Martinezella leucaenae

Class: Purine metabolism. Proteins placed by automatic annotation (unreviewed entries).

Sub-pathway: IMP from 5-formamido-1-(5-phospho-D-ribosyl)imidazole-4-carboxamide
Step 1 of 1: IMP cyclohydrolase (EC 3.5.4.10); phosphoribosylaminoimidazolecarboxamide formyltransferase (EC 2.1.2.3). Genes: purH (GGE60_004518, A0A7W6ZX88)
  IMP + H2O = 5-formamido-1-(5-phospho-D-ribosyl)imidazole-4-carboxamide [RHEA:18445]
  (6R)-10-formyltetrahydrofolate + 5-amino-1-(5-phospho-beta-D-ribosyl)imidazole-4-carboxamide = 5-formamido-1-(5-phospho-D-ribosyl)imidazole-4-carboxamide + (6S)-5,6,7,8-tetrahydrofolate [RHEA:22192]

Sub-pathway: N(1)-(5-phospho-D-ribosyl)glycinamide from 5-phospho-alpha-D-ribose 1-diphosphate
Step 1 of 2: amidophosphoribosyltransferase (EC 2.4.2.14). Genes: purF (GGE60_004371, A0A7W6ZXX3)
  5-phospho-beta-D-ribosylamine + L-glutamate + diphosphate = 5-phospho-alpha-D-ribose 1-diphosphate + L-glutamine + H2O [RHEA:14905]
Step 2 of 2: phosphoribosylamine--glycine ligase (EC 6.3.4.13). Genes: purD (GGE60_002635, A0A7W6ZTV5)
  5-phospho-beta-D-ribosylamine + glycine + ATP = N(1)-(5-phospho-beta-D-ribosyl)glycinamide + ADP + phosphate + H(+) [RHEA:17453]

Sub-pathway: N(2)-formyl-N(1)-(5-phospho-D-ribosyl)glycinamide from N(1)-(5-phospho-D-ribosyl)glycinamide (10-formyl THF route)
Step 1 of 1: phosphoribosylglycinamide formyltransferase 1 (EC 2.1.2.2). Genes: purN (GGE60_004309, A0A7W6ZWQ0)
  N(1)-(5-phospho-beta-D-ribosyl)glycinamide + (6R)-10-formyltetrahydrofolate = N(2)-formyl-N(1)-(5-phospho-beta-D-ribosyl)glycinamide + (6S)-5,6,7,8-tetrahydrofolate + H(+) [RHEA:15053]

Sub-pathway: 5-amino-1-(5-phospho-D-ribosyl)imidazole from N(2)-formyl-N(1)-(5-phospho-D-ribosyl)glycinamide
Step 1 of 2: phosphoribosylformylglycinamidine synthase (EC 6.3.5.3). Genes: purL (GGE60_003986, A0A7W6ZW51), purS (GGE60_003992, A0A7W7ELU6)
  N(2)-formyl-N(1)-(5-phospho-beta-D-ribosyl)glycinamide + L-glutamine + ATP + H2O = 2-formamido-N(1)-(5-O-phospho-beta-D-ribosyl)acetamidine + L-glutamate + ADP + phosphate + H(+) [RHEA:17129]
Step 1 of 2: phosphoribosylformylglycinamidine synthase (EC 6.3.5.3); glutaminase (EC 3.5.1.2). Genes: purQ (GGE60_003991, A0A7W6ZXA0)
  N(2)-formyl-N(1)-(5-phospho-beta-D-ribosyl)glycinamide + L-glutamine + ATP + H2O = 2-formamido-N(1)-(5-O-phospho-beta-D-ribosyl)acetamidine + L-glutamate + ADP + phosphate + H(+) [RHEA:17129]
  L-glutamine + H2O = L-glutamate + NH4(+) [RHEA:15889]
Step 2 of 2: phosphoribosylformylglycinamidine cyclo-ligase (EC 6.3.3.1). Genes: purM (GGE60_004308, A0A7W6ZWQ8)
  2-formamido-N(1)-(5-O-phospho-beta-D-ribosyl)acetamidine + ATP = 5-amino-1-(5-phospho-beta-D-ribosyl)imidazole + ADP + phosphate + H(+) [RHEA:23032]

Sub-pathway: 5-amino-1-(5-phospho-D-ribosyl)imidazole-4-carboxylate from 5-amino-1-(5-phospho-D-ribosyl)imidazole (N5-CAIR route)
Step 1 of 2: 5-(carboxyamino)imidazole ribonucleotide synthase (EC 6.3.4.18). Genes: purK (GGE60_000534, A0A7W7EI63)
  5-amino-1-(5-phospho-beta-D-ribosyl)imidazole + hydrogencarbonate + ATP = 5-carboxyamino-1-(5-phospho-D-ribosyl)imidazole + ADP + phosphate + 2 H(+) [RHEA:19317]
Step 2 of 2: 5-(carboxyamino)imidazole ribonucleotide mutase (EC 5.4.99.18). Genes: purE (GGE60_000533, A0A7W7EI66)
  5-carboxyamino-1-(5-phospho-D-ribosyl)imidazole + H(+) = 5-amino-1-(5-phospho-D-ribosyl)imidazole-4-carboxylate [RHEA:13193]

Sub-pathway: 5-amino-1-(5-phospho-D-ribosyl)imidazole-4-carboxamide from 5-amino-1-(5-phospho-D-ribosyl)imidazole-4-carboxylate
Step 1 of 2: phosphoribosylaminoimidazolesuccinocarboxamide synthase (EC 6.3.2.6). Genes: purC (GGE60_003993, A0A7W7ELE4), purC (GGE60_005376, A0A7W7EPG1)
  5-amino-1-(5-phospho-D-ribosyl)imidazole-4-carboxylate + L-aspartate + ATP = (2S)-2-[5-amino-1-(5-phospho-beta-D-ribosyl)imidazole-4-carboxamido]succinate + ADP + phosphate + 2 H(+) [RHEA:22628]
Step 2 of 2: adenylosuccinate lyase (EC 4.3.2.2). Genes: GGE60_003997 (A0A7W6ZWB4)
  N(6)-(1,2-dicarboxyethyl)-AMP = fumarate + AMP [RHEA:16853]
  (2S)-2-[5-amino-1-(5-phospho-beta-D-ribosyl)imidazole-4-carboxamido]succinate = 5-amino-1-(5-phospho-beta-D-ribosyl)imidazole-4-carboxamide + fumarate [RHEA:23920]

Sub-pathway: formate from 10-formyl-5,6,7,8-tetrahydrofolate
Step 1 of 1: formyltetrahydrofolate deformylase (EC 3.5.1.10). Genes: purU (GGE60_005140, A0A7W6ZY90), purU (GGE60_001811, A0A7W7EL02)
  (6R)-10-formyltetrahydrofolate + H2O = (6S)-5,6,7,8-tetrahydrofolate + formate + H(+) [RHEA:19833]
